Beta-alanine biosynthesis in Hemiprocne comata

Class: Amino-acid biosynthesis. Proteins placed by automatic annotation (unreviewed entries).

Other members. Genes: Dpyd (HEMCOM_R13850, A0A7K9DQ20)
